Organism: Schaedlerella arabinosiphila. Proteins placed by automatic annotation (unreviewed entries).

Sub-pathway: L-leucine from 3-methyl-2-oxobutanoate
Step 1 of 4: 2-isopropylmalate synthase (EC 2.3.3.13). Genes: leuA (EBB54_09490, A0A426DFJ7)
  3-methyl-2-oxobutanoate + acetyl-CoA + H2O = (2S)-2-isopropylmalate + CoA + H(+) [RHEA:21524]
Step 2 of 4: 3-isopropylmalate dehydratase (EC 4.2.1.33). Genes: leuD (EBB54_13700, N1ZZS5), leuC (EBB54_13705, A0A426DHV1)
  (2R,3S)-3-isopropylmalate = (2S)-2-isopropylmalate [RHEA:32287]
Step 3 of 4: 3-isopropylmalate dehydrogenase (EC 1.1.1.85). Genes: leuB (EBB54_11690, A0A3R8KUA0)
  (2R,3S)-3-isopropylmalate + NAD(+) = 4-methyl-2-oxopentanoate + CO2 + NADH [RHEA:32271]
Step 4 of 4: branched-chain-amino-acid transaminase (EC 2.6.1.42). Genes: EBB54_10885 (A0A426DG13)
  L-leucine + 2-oxoglutarate = 4-methyl-2-oxopentanoate + L-glutamate [RHEA:18321]
  L-isoleucine + 2-oxoglutarate = (S)-3-methyl-2-oxopentanoate + L-glutamate [RHEA:24801]
  L-valine + 2-oxoglutarate = 3-methyl-2-oxobutanoate + L-glutamate [RHEA:24813]

Pathway: L-leucine biosynthesis (amino-acid biosynthesis) in Schaedlerella arabinosiphila.
